A KEGG organism pathway
Organism: Janthinobacterium lividum (Prokaryotes > Bacteria > Betaproteobacteria > Janthinobacterium)
Genes are placed on KEGG's reference pathway by orthology. The organism may not use every step.

Genes:
  G3257_11340: peptidyl-prolyl cis-trans isomerase [K03767; EC 5.2.1.8]

The pathway described above: Viral life cycle - HIV-1 - Janthinobacterium lividum
KEGG pathway jlv03250
Class: Genetic Information Processing > Information processing in viruses
